L-valine degradation in Salinarimonas soli

Class: Amino-acid degradation. Proteins placed by automatic annotation (unreviewed entries).

Member: 3-hydroxyisobutyrate dehydrogenase (EC 1.1.1.31). Genes: mmsB (F0L46_12910, A0A5B2VD19)
  3-hydroxy-2-methylpropanoate + NAD(+) = 2-methyl-3-oxopropanoate + NADH + H(+) [RHEA:17681]
